Caulobacter phage CcrPW
=======================

Carbohydrate-active enzymes of this genome, by CAZy family (locus or protein name [GenBank protein]).
Taxonomy ID: 2283271
Lineage: Viruses; Duplodnaviria; Heunggongvirae; Uroviricota; Caudoviricetes; Caudoviricetes incertae sedis; Jeanschmidtviridae; Colossusvirus; Colossusvirus PW
Glycoside Hydrolases (GH) in 2 proteins

GH23
  CcrPW_gp125 [AXQ68664.1]
GH24
  CcrPW_gp141 [AXQ68680.1]